One subsystem of EMBL GEMs Acinetobacter marinus ANC 3699, a genome-scale metabolic model of Acinetobacter marinus ANC 3699: 31 reactions and 25 genes.
The model file names no subsystems; reactions are grouped by the subsystem or pathway that their identifiers have in BiGG, VMH, KEGG or MetaCyc, so a group may be only a fragment of its pathway.

reaction | equation | compartment | EC | gene rule | PMID
Arsenate reductase | Arsenate + 2 Reduced glutathione => Arsenite + Oxidized glutathione + H2O | cytosol | 1.20.4.1 | - | -
Calcium / sodium antiporter (1:1) | Calcium [cytosol] + Sodium [periplasm] <=> Sodium [cytosol] + Calcium [periplasm] | several | - | - | -
Chloride transport out via proton antiport (2:1) (periplasm) | H+ [cytosol] + 2 Chloride [periplasm] => 2 Chloride [cytosol] + H+ [periplasm] | several | - | - | -
Cuprous Oxidase (Cu+1) | 4 Cu+ + 4 H+ + O2 => 4 Cu2+ + 2 H2O | periplasm | 1.16.3 | WP_092621830.1 | -
Copper transport in via permease (no H+) | Cu2+ [periplasm] => Cu2+ [cytosol] | several | - | WP_092621537.1 | -
FMNH2-dependent monooxygenase (methanesulfonate) | Reduced FMN + Methanesulfonate + O2 => Formaldehyde + FMN + H+ + H2O + Sulfite | cytosol | 1.14.14.5 | - | -
Iron (II) transport via ABC system (periplasm) | ATP [cytosol] + H2O [cytosol] + Fe2+ [periplasm] => ADP [cytosol] + Fe2+ [cytosol] + H+ [cytosol] + Phosphate [cytosol] | several | - | WP_092619511.1 | -
Iron (+2) transport in via permease (no H+) | Fe2+ [periplasm] => Fe2+ [cytosol] | several | - | WP_092621537.1 | -
Ferroxidase | 4 Fe2+ + 4 H+ + O2 => 4 Fe3+ + 2 H2O | periplasm | 1.16.3.1 | WP_092621830.1 | -
Magnesium (+2) transport in via diffusion | Magnesium [periplasm] => Magnesium [cytosol] | several | - | WP_092619637.1 | -
Molybdate transport via ABC system (periplasm) | ATP [cytosol] + H2O [cytosol] + Molybdate [periplasm] => ADP [cytosol] + H+ [cytosol] + Molybdate [cytosol] + Phosphate [cytosol] | several | 3.6.3.29 | (WP_092621451.1 and WP_092621453.1 and WP_092621576.1) or (WP_092621628.1 and WP_092621631.1 and WP_092621634.1 and WP_092621637.1) | -
Sodium transport out via proton antiport (cytoplasm to periplasm) | Sodium [cytosol] + H+ [periplasm] => H+ [cytosol] + Sodium [periplasm] | several | - | WP_092615048.1 or WP_092615347.1 or WP_092617957.1 | -
Ammonia reversible transport (periplasm) | Ammonium [periplasm] <=> Ammonium [cytosol] | several | - | WP_092616343.1 (can also be spontaneous) | -
Nitrite transport in via proton symport, reversible (periplasm) | H+ [periplasm] + Nitrite [periplasm] <=> H+ [cytosol] + Nitrite [cytosol] | several | - | WP_092616895.1 | -
NO transport (diffusion) | Nitric oxide [periplasm] <=> Nitric oxide [cytosol] | several | - | none (spontaneous) | -
O2 transport via diffusion (periplasm) | O2 [periplasm] <=> O2 [cytosol] | several | - | none (spontaneous) | -
Sulfate transport via ABC system (periplasm) | ATP [cytosol] + H2O [cytosol] + Sulfate [periplasm] => ADP [cytosol] + H+ [cytosol] + Phosphate [cytosol] + Sulfate [cytosol] | several | 3.6.3.25 | (WP_092621451.1 and WP_092621453.1 and WP_092621576.1) or (WP_092621628.1 and WP_092621631.1 and WP_092621634.1 and WP_092621637.1) | -
Thiosulfate transport via ABC system (periplasm) | ATP [cytosol] + H2O [cytosol] + Thiosulfate [periplasm] => ADP [cytosol] + H+ [cytosol] + Phosphate [cytosol] + Thiosulfate [cytosol] | several | 3.6.3.25 | WP_092621628.1 and WP_092621631.1 and WP_092621634.1 and WP_092621637.1 | -
Cadmium (Cd+2) transport out via proton antiport (periplasm) | Cadmium [cytosol] + H+ [periplasm] => H+ [cytosol] + Cadmium [periplasm] | several | - | WP_092617788.1 or WP_092621706.1 | -
Cadmium (+2) transport in via permease (no H+) | Cadmium [periplasm] => Cadmium [cytosol] | several | - | WP_092621537.1 | -
Cobalt (Co+2) transport out via proton antiport (periplasm) | Co2+ [cytosol] + H+ [periplasm] => H+ [cytosol] + Co2+ [periplasm] | several | - | WP_092617788.1 or WP_092621706.1 | -
Cobalt transport in via permease (no H+) | Co2+ [periplasm] => Co2+ [cytosol] | several | - | WP_092619637.1 or WP_092621537.1 | -
Potassium transport in via proton symport (periplasm) | H+ [periplasm] + Potassium [periplasm] => H+ [cytosol] + Potassium [cytosol] | several | - | WP_092616887.1 | -
Potassium transport out via proton antiport (periplasm) | Potassium [cytosol] + H+ [periplasm] => H+ [cytosol] + Potassium [periplasm] | several | - | WP_092615347.1 or WP_092617957.1 or WP_092618997.1 or WP_092619279.1 or WP_092621380.1 | -
Manganese (Mn+2) transport out via proton antiport (periplasm) | Mn2+ [cytosol] + H+ [periplasm] => H+ [cytosol] + Mn2+ [periplasm] | several | - | WP_092617788.1 or WP_092621706.1 | -
Manganese transport in via permease (no H+) | Mn2+ [periplasm] => Mn2+ [cytosol] | several | - | WP_092621537.1 | -
Nickle (Ni+2) transport out via proton antiport (periplasm) | Nickel [cytosol] + H+ [periplasm] => H+ [cytosol] + Nickel [periplasm] | several | - | WP_092617788.1 or WP_092621706.1 | -
Nickel (+2) transport in via permease (no H+) | Nickel [periplasm] => Nickel [cytosol] | several | - | WP_092619637.1 | -
Zinc (Zn+2) transport out via proton antiport (periplasm) | Zinc [cytosol] + H+ [periplasm] => H+ [cytosol] + Zinc [periplasm] | several | - | WP_092617788.1 or WP_092621706.1 | -
Zinc transport in via permease (no H+) | Zinc [periplasm] => Zinc [cytosol] | several | - | WP_092621537.1 | -
Zinc (Zn+2) transport via ABC system (periplasm) | ATP [cytosol] + H2O [cytosol] + Zinc [periplasm] => ADP [cytosol] + H+ [cytosol] + Phosphate [cytosol] + Zinc [cytosol] | several | 3.6.3.5 | WP_092619814.1 and WP_092619817.1 and WP_092620023.1 | -

Subsystem: Inorganic Ion Transport and Metabolism